A KEGG organism pathway
Organism: Enterobacter cloacae ECNIH5 (Prokaryotes > Bacteria > Enterobacteria > Enterobacter)
Derived from the reference map by orthology, which does not show that the pathway is active here.

[Reaction sequence 1 (genes listed for only part of it)]
1) L-Lysine => Cadaverine. L-Lysine <=> Cadaverine + CO2 (R00462, EC 4.1.1.18). Catalysed by lysine decarboxylase: ECNIH5_04145.
2) Cadaverine => 5-Aminopentanal. Cadaverine + 2-Oxoglutarate <=> 5-Aminopentanal + L-Glutamate (R12214, EC 2.6.1.82). Catalysed by putrescine aminotransferase: ECNIH5_18785.
3) 5-Aminopentanal => 5-Aminopentanoate. 5-Aminopentanal + NAD+ + H2O <=> 5-Aminopentanoate + NADH + H+ (R12215, EC 1.2.1.19). Catalysed by aminobutyraldehyde dehydrogenase: ECNIH5_10545.
4) 5-Aminopentanoate <=> 5-Oxopentanoate. Reaction R02274. No gene is listed for this step.
5) 5-Oxopentanoate <=> Glutarate. 5-Oxopentanoate + NAD+ + H2O <=> Glutarate + NADH + H+ (R02401, EC 1.2.1.20). Catalysed by succinate-semialdehyde dehydrogenase / glutarate-semialdehyde dehydrogenase: ECNIH5_02980, gabD (ECNIH5_19620).
6) Glutarate + 2-Oxoglutarate => (S)-2-Hydroxyglutarate + Succinate. Reaction R12216. No gene is listed for this step.
7) (S)-2-Hydroxyglutarate => 2-Oxoglutarate. Reaction R12217. No gene is listed for this step.

[Further reactions]
* Crotonoyl-CoA => (S)-3-Hydroxybutanoyl-CoA. (S)-3-Hydroxybutanoyl-CoA <=> Crotonoyl-CoA + H2O (R03026, EC 4.2.1.17). Catalysed by enoyl-CoA hydratase: ECNIH5_11700; 3-hydroxyacyl-CoA dehydrogenase / enoyl-CoA hydratase / 3-hydroxybutyryl-CoA epimerase: fadJ (ECNIH5_15205); 3-hydroxyacyl-CoA dehydrogenase / enoyl-CoA hydratase / 3-hydroxybutyryl-CoA epimerase / enoyl-CoA isomerase: fadB (ECNIH5_21030).
* (S)-3-Hydroxybutanoyl-CoA <=> Acetoacetyl-CoA. (S)-3-Hydroxybutanoyl-CoA + NAD+ <=> Acetoacetyl-CoA + NADH + H+ (R01975, EC 1.1.1.35). Catalysed by 3-hydroxyacyl-CoA dehydrogenase / enoyl-CoA hydratase / 3-hydroxybutyryl-CoA epimerase: fadJ; 3-hydroxyacyl-CoA dehydrogenase / enoyl-CoA hydratase / 3-hydroxybutyryl-CoA epimerase / enoyl-CoA isomerase: fadB.
* Acetoacetyl-CoA => Acetyl-CoA. 2 Acetyl-CoA <=> CoA + Acetoacetyl-CoA (R00238, EC 2.3.1.9). Catalysed by acetyl-CoA C-acetyltransferase: ECNIH5_17385.
* L-Lysine <=> D-Lysine (R00460, EC 5.1.1.10). Catalysed by amino-acid racemase: ECNIH5_17320.
* 2-Oxoadipate => (R)-2-Hydroxyglutarate. 2-Oxoadipate + Oxygen <=> (R)-2-Hydroxyglutarate + CO2 (R13011, EC 1.13.11.93). Catalysed by 2-oxoadipate dioxygenase/decarboxylase: ECNIH5_11425.
* (R)-2-Hydroxyglutarate <=> 2-Oxoglutarate (R13036, EC 1.1.-.-). Catalysed by (R)-2-hydroxyglutarate dehydrogenase: ECNIH5_08970.
* [Dihydrolipoyllysine-residue succinyltransferase] S-glutaryldihydrolipoyllysine => Glutaryl-CoA. Glutaryl-CoA + Enzyme N6-(dihydrolipoyl)lysine <=> CoA + [Dihydrolipoyllysine-residue succinyltransferase] S-glutaryldihydrolipoyllysine (R02571, EC 2.3.1.61). Catalysed by 2-oxoglutarate dehydrogenase E2 component (dihydrolipoamide succinyltransferase): ECNIH5_06385.
* Enzyme N6-(dihydrolipoyl)lysine => Enzyme N6-(lipoyl)lysine. Enzyme N6-(dihydrolipoyl)lysine + NAD+ <=> Enzyme N6-(lipoyl)lysine + NADH + H+ (R07618, EC 1.8.1.4). Catalysed by dihydrolipoyl dehydrogenase: ECNIH5_03805.

Name of this pathway: Lysine degradation - Enterobacter cloacae ECNIH5
KEGG pathway ecli00310
Class: Metabolism > Amino acid metabolism
